A KEGG organism pathway
Organism: Fibrella aestuarina (Prokaryotes > Bacteria > Bacteroidota > Fibrella)
Genes are placed on KEGG's reference pathway by orthology. The organism may not use every step.

[Genes]
* FAES_2318: RNA polymerase, sigma 70 subunit, RpoD subfamily [K03086]
* FAES_2142: RNA polymerase, sigma 54 subunit, RpoN [K03092]

This pathway is Flagellar assembly - Fibrella aestuarina.
KEGG pathway fae02040
Class: Cellular Processes > Cell motility
